# Valine, leucine and isoleucine biosynthesis - Siansivirga zeaxanthinifaciens
KEGG pathway sze00290
Organism: Siansivirga zeaxanthinifaciens (Prokaryotes > Bacteria > Bacteroidota > Siansivirga)
Derived from the reference map by orthology, which does not show that the pathway is active here.
Only part of this genome's gene assignments is listed here.
Class: Metabolism > Amino acid metabolism

[Valine/isoleucine biosynthesis, pyruvate => valine / 2-oxobutanoate => isoleucine (module M00019, complete in this genome)]
1) Pyruvate => (S)-2-Acetolactate. (S)-2-Acetolactate + CO2 <=> 2 Pyruvate (R00226, EC 2.2.1.6). Catalysed by acetolactate synthase I/II/III large subunit: AW14_05965; acetolactate synthase I/III small subunit: AW14_05970.
2) (S)-2-Acetolactate <=> 3-Hydroxy-3-methyl-2-oxobutanoic acid (R05071, EC 1.1.1.86). Catalysed by ketol-acid reductoisomerase: AW14_05975.
3) 3-Hydroxy-3-methyl-2-oxobutanoic acid <=> (R)-2,3-Dihydroxy-3-methylbutanoate. (R)-2,3-Dihydroxy-3-methylbutanoate + NADP+ <=> 3-Hydroxy-3-methyl-2-oxobutanoic acid + NADPH + H+ (R04440, EC 1.1.1.86). Catalysed by ketol-acid reductoisomerase: AW14_05975.
- Alternative to steps 2-3: (S)-2-Acetolactate => (R)-2,3-Dihydroxy-3-methylbutanoate. (R)-2,3-Dihydroxy-3-methylbutanoate + NADP+ <=> (S)-2-Acetolactate + NADPH + H+ (R04439, EC 1.1.1.86). Catalysed by ketol-acid reductoisomerase: AW14_05975.
4) (R)-2,3-Dihydroxy-3-methylbutanoate => 3-Methyl-2-oxobutanoic acid. (R)-2,3-Dihydroxy-3-methylbutanoate <=> 3-Methyl-2-oxobutanoic acid + H2O (R04441, EC 4.2.1.9). Catalysed by dihydroxy-acid dehydratase: AW14_05960.
5) 3-Methyl-2-oxobutanoic acid => L-Valine. L-Valine + 2-Oxoglutarate <=> 3-Methyl-2-oxobutanoic acid + L-Glutamate (R01214, EC 2.6.1.42). Catalysed by branched-chain amino acid aminotransferase: AW14_09810, AW14_14400.
6) New starting compound: 2-Oxobutanoate => (S)-2-Aceto-2-hydroxybutanoate. Pyruvate + 2-Oxobutanoate <=> (S)-2-Aceto-2-hydroxybutanoate + CO2 (R08648, EC 2.2.1.6). Catalysed by acetolactate synthase I/II/III large subunit: AW14_05965; acetolactate synthase I/III small subunit: AW14_05970.
7) (S)-2-Aceto-2-hydroxybutanoate <=> (R)-3-Hydroxy-3-methyl-2-oxopentanoate (R05069, EC 1.1.1.86). Catalysed by ketol-acid reductoisomerase: AW14_05975.
8) (R)-3-Hydroxy-3-methyl-2-oxopentanoate <=> (R)-2,3-Dihydroxy-3-methylpentanoate. (R)-2,3-Dihydroxy-3-methylpentanoate + NADP+ <=> (R)-3-Hydroxy-3-methyl-2-oxopentanoate + NADPH + H+ (R05068, EC 1.1.1.86). Catalysed by ketol-acid reductoisomerase: AW14_05975.
9) (R)-2,3-Dihydroxy-3-methylpentanoate => (S)-3-Methyl-2-oxopentanoic acid. (R)-2,3-Dihydroxy-3-methylpentanoate <=> (S)-3-Methyl-2-oxopentanoic acid + H2O (R05070, EC 4.2.1.9). Catalysed by dihydroxy-acid dehydratase: AW14_05960.
10) (S)-3-Methyl-2-oxopentanoic acid => L-Isoleucine. L-Isoleucine + 2-Oxoglutarate <=> (S)-3-Methyl-2-oxopentanoic acid + L-Glutamate (R02199, EC 2.6.1.42). Catalysed by branched-chain amino acid aminotransferase: AW14_09810, AW14_14400.

[Isoleucine biosynthesis, pyruvate => 2-oxobutanoate (module M00535, complete in this genome)]
1) Pyruvate => (R)-2-Methylmalate. Acetyl-CoA + Pyruvate + H2O <=> (R)-2-Methylmalate + CoA (R07399, EC 2.3.3.21). Catalysed by (R)-citramalate synthase: AW14_11915.
2) (R)-2-Methylmalate => 2-Methylmaleate. (R)-2-Methylmalate <=> 2-Methylmaleate + H2O (R03896, EC 4.2.1.35). Catalysed by 3-isopropylmalate/(R)-2-methylmalate dehydratase large subunit: AW14_11925; 3-isopropylmalate/(R)-2-methylmalate dehydratase small subunit: AW14_11920.
3) 2-Methylmaleate => D-erythro-3-Methylmalate. 2-Methylmaleate + H2O <=> D-erythro-3-Methylmalate (R03898, EC 4.2.1.35). Catalysed by 3-isopropylmalate/(R)-2-methylmalate dehydratase large subunit: AW14_11925; 3-isopropylmalate/(R)-2-methylmalate dehydratase small subunit: AW14_11920.
4) D-erythro-3-Methylmalate => 2-Oxobutanoate. 2-Oxobutanoate + CO2 + NADH + H+ <=> D-erythro-3-Methylmalate + NAD+ (R00994, EC 1.1.1.85). Catalysed by 3-isopropylmalate dehydrogenase: AW14_06055, AW14_11910.

[Leucine biosynthesis, 2-oxoisovalerate => 2-oxoisocaproate (module M00432, complete in this genome)]
1) 3-Methyl-2-oxobutanoic acid + Acetyl-CoA => alpha-Isopropylmalate. alpha-Isopropylmalate + CoA <=> Acetyl-CoA + 3-Methyl-2-oxobutanoic acid + H2O (R01213, EC 2.3.3.13). Catalysed by 2-isopropylmalate synthase: AW14_06060.
2) alpha-Isopropylmalate <=> (2R,3S)-3-Isopropylmalate. alpha-Isopropylmalate <=> 2-Isopropylmaleate + H2O (R03968, EC 4.2.1.33). Catalysed by 3-isopropylmalate/(R)-2-methylmalate dehydratase large subunit: AW14_11925; 3-isopropylmalate/(R)-2-methylmalate dehydratase small subunit: AW14_11920. Then: (2R,3S)-3-Isopropylmalate <=> 2-Isopropylmaleate + H2O (R04001, EC 4.2.1.33). Catalysed by 3-isopropylmalate/(R)-2-methylmalate dehydratase large subunit: AW14_11925; 3-isopropylmalate/(R)-2-methylmalate dehydratase small subunit: AW14_11920.
3) (2R,3S)-3-Isopropylmalate => 4-Methyl-2-oxopentanoate. (2R,3S)-3-Isopropylmalate + NAD+ <=> (2S)-2-Isopropyl-3-oxosuccinate + NADH + H+ (R04426, EC 1.1.1.85). Catalysed by 3-isopropylmalate dehydrogenase: AW14_06055, AW14_11910. Then: 4-Methyl-2-oxopentanoate + CO2 <=> (2S)-2-Isopropyl-3-oxosuccinate (R01652). Non-enzymatic.

[Further reactions]
- L-Threonine => 2-Oxobutanoate. L-Threonine <=> 2-Oxobutanoate + Ammonia (R00996, EC 4.3.1.19). Catalysed by threonine dehydratase: AW14_05980.
- L-Leucine <=> 4-Methyl-2-oxopentanoate. L-Leucine + 2-Oxoglutarate <=> 4-Methyl-2-oxopentanoate + L-Glutamate (R01090, EC 2.6.1.42). Catalysed by branched-chain amino acid aminotransferase: AW14_09810, AW14_14400.

[Modules complete in this genome]
- Valine/isoleucine biosynthesis, pyruvate => valine / 2-oxobutanoate => isoleucine (M00019)
- Isoleucine biosynthesis, pyruvate => 2-oxobutanoate (M00535)
- Isoleucine biosynthesis, threonine => 2-oxobutanoate => isoleucine (M00570)
- Leucine biosynthesis, 2-oxoisovalerate => 2-oxoisocaproate (M00432)
